Organism: Solanum lycopersicum
Source: MapMan bin assignment (MapMan store resource 539)

TATA-box-binding protein (2):
LOC101254627 Solyc01g150102

Factor (1):
TFIIIA

TFIIIb factor complex (1):
LOC101249300

TFIIIc factor complex (5):
LOC101251492, LOC101256661, LOC101258404, LOC101258763, Solyc12g011180

TFIIIe factor complex (3):
Solyc06g036000, Solyc06g083505, Solyc08g075580

TFIIIf factor heterodimer (4):
- LOC101251183 (uncharacterized LOC101251183)
- LOC101252245 (uncharacterized LOC101252245)
- LOC101254492 (uncharacterized LOC101254492)
- LOC101256904 (uncharacterized LOC101256904)

Regulatory protein (1):
- LOC101261027 (uncharacterized LOC101261027)

Nascent chaperone (1):
LOC101259467

MapMan bin: RNA biosynthesis > RNA polymerase III-dependent transcription
Identifier: 15.4
Parent bin: RNA biosynthesis
Child terms with annotated genes: RNA biosynthesis > RNA polymerase III-dependent transcription > TATA-box-binding protein (TBP) (2); RNA biosynthesis > RNA polymerase III-dependent transcription > transcription factor (TFIIIa) (1); RNA biosynthesis > RNA polymerase III-dependent transcription > TFIIIb transcription factor complex (1); RNA biosynthesis > RNA polymerase III-dependent transcription > TFIIIc transcription factor complex (5); RNA biosynthesis > RNA polymerase III-dependent transcription > TFIIIe transcription factor complex (3); RNA biosynthesis > RNA polymerase III-dependent transcription > TFIIIf transcription factor heterodimer (4); RNA biosynthesis > RNA polymerase III-dependent transcription > regulatory protein (MAF1) (1); RNA biosynthesis > RNA polymerase III-dependent transcription > nascent RNA chaperone (LA) (1)
